A KEGG organism pathway
Organism: Paracoccus aestuarii (Prokaryotes > Bacteria > Alphaproteobacteria > Paracoccus)
The steps and any description are KEGG's general ones. This genome's genes are matched to them by orthology.

Reactions
* Acetyl phosphate <=> Acetate. ATP + Acetate <=> ADP + Acetyl phosphate (R00315, EC 2.7.2.1). Catalysed by acetate kinase: JHW48_03795.
* Taurine => 5-L-Glutamyl-taurine. (5-L-Glutamyl)-peptide + Taurine <=> Peptide + 5-L-Glutamyl-taurine (R01687, EC 2.3.2.2). Catalysed by gamma-glutamyltranspeptidase / glutathione hydrolase: ggt (JHW48_05390), JHW48_07675, JHW48_15295.
* L-Alanine <=> Pyruvate. L-Alanine + NAD+ + H2O <=> Pyruvate + Ammonia + NADH + H+ (R00396, EC 1.4.1.1). Catalysed by alanine dehydrogenase: ald (JHW48_02930).

Name of this pathway: Taurine and hypotaurine metabolism - Paracoccus aestuarii
KEGG pathway paex00430
Class: Metabolism > Metabolism of other amino acids
